# Lj5g3v1533360 targets

Organism: Lotus japonicus
Source: PlantRegMap
Method: promoter motif matches that lie in conserved elements or pass the FunTFBS conservation filter

Targets with a functional binding site (FunTFBS) (176):
Lj0g3v0004869, Lj0g3v0006159, Lj0g3v0006169, Lj0g3v0007319, Lj0g3v0016109, Lj0g3v0025659, Lj0g3v0027919, Lj0g3v0028009, Lj0g3v0028019, Lj0g3v0028029, Lj0g3v0028039, Lj0g3v0028059, Lj0g3v0028199, Lj0g3v0055339, Lj0g3v0062609, Lj0g3v0067179, Lj0g3v0072009, Lj0g3v0079259, Lj0g3v0082829, Lj0g3v0084539, Lj0g3v0084549, Lj0g3v0086059, Lj0g3v0106439, Lj0g3v0114179, Lj0g3v0123599,
Lj0g3v0136949, Lj0g3v0138499, Lj0g3v0144589, Lj0g3v0146249, Lj0g3v0149869, Lj0g3v0165599, Lj0g3v0170959, Lj0g3v0174969, Lj0g3v0179129, Lj0g3v0191819, Lj0g3v0209199, Lj0g3v0244449, Lj0g3v0254619, Lj0g3v0262299, Lj0g3v0264509, Lj0g3v0267509, Lj0g3v0269249, Lj0g3v0276749, Lj0g3v0277379, Lj0g3v0292949, Lj0g3v0293299, Lj0g3v0293309, Lj0g3v0306759, Lj0g3v0324539, Lj0g3v0324929,
Lj0g3v0325849, Lj0g3v0328689, Lj0g3v0328699, Lj0g3v0330029, Lj0g3v0330049, Lj0g3v0332899, Lj0g3v0335259, Lj0g3v0336219, Lj0g3v0345339.3, Lj0g3v0350889, Lj0g3v0360219, Lj0g3v0363839, Lj1g3v0052040, Lj1g3v0129860, Lj1g3v0261810, Lj1g3v0261820, Lj1g3v0261830, Lj1g3v0318240, Lj1g3v0593730, Lj1g3v0672220, Lj1g3v0984370, Lj1g3v1079700, Lj1g3v1134050, Lj1g3v1137240, Lj1g3v1379740,
Lj1g3v1386400, Lj1g3v1465210, Lj1g3v1548860, Lj1g3v1786110, Lj1g3v2315440, Lj1g3v2534820, Lj1g3v3020900, Lj1g3v3330220, Lj1g3v3438820, Lj1g3v3847180, Lj1g3v4037150, Lj1g3v4578870, Lj1g3v4717450, Lj1g3v4830140, Lj2g3v1058200, Lj2g3v1068310, Lj2g3v1068720, Lj2g3v1203530, Lj2g3v1509500, Lj2g3v1509510, Lj2g3v1536330.2, Lj2g3v1729160, Lj2g3v1757060, Lj2g3v1988670, Lj2g3v2003020,
Lj2g3v2125730, Lj2g3v2661510, Lj2g3v2958540, Lj2g3v2958550, Lj2g3v2974840, Lj2g3v3102770, Lj2g3v3189530, Lj2g3v3339740, Lj3g3v0028600, Lj3g3v0190810, Lj3g3v0808830, Lj3g3v0819900, Lj3g3v0824920, Lj3g3v0948530, Lj3g3v1132450, Lj3g3v1239920, Lj3g3v1296980, Lj3g3v1314870, Lj3g3v1953290, Lj3g3v2315510, Lj3g3v2315520, Lj3g3v2427540, Lj3g3v2437560, Lj3g3v2437570, Lj3g3v2576820,
Lj3g3v2850100, Lj3g3v2993410, Lj3g3v3430200, Lj4g3v0149110, Lj4g3v0149140, Lj4g3v0213570, Lj4g3v0213580, Lj4g3v0213650, Lj4g3v0214180, Lj4g3v0214480, Lj4g3v0620190, Lj4g3v0654460, Lj4g3v0669480, Lj4g3v1062290, Lj4g3v1287260, Lj4g3v1329440, Lj4g3v1330340, Lj4g3v2092570, Lj4g3v2176090, Lj4g3v2575010, Lj5g3v0067700, Lj5g3v0085070, Lj5g3v0108140, Lj5g3v0133240, Lj5g3v0616010,
Lj5g3v0670730, Lj5g3v1003380, Lj5g3v1302270, Lj5g3v1794690, Lj5g3v1815210, Lj5g3v1872990, Lj5g3v2045750, Lj5g3v2152660, Lj5g3v2241050, Lj6g3v0030120, Lj6g3v0365860.3, Lj6g3v0574870, Lj6g3v1078600, Lj6g3v1319730, Lj6g3v1442300, Lj6g3v1442310, Lj6g3v1538090, Lj6g3v1879930, Lj6g3v1954190, Lj6g3v1969170, Lj6g3v1984410, Lj6g3v2006450, Lj6g3v2017490, Lj6g3v2134250, Lj6g3v2171780,
Lj6g3v2171800

Targets with a motif in a conserved element (735):
Lj0g3v0284749, Lj0g3v0293699, Lj0g3v0312819, Lj2g3v3149210, Lj0g3v0316999, Lj0g3v0330309, Lj4g3v2139350, Lj0g3v0341049, Lj0g3v0335119, Lj0g3v0311459, Lj0g3v0351809, Lj0g3v0348069, Lj4g3v1635350, Lj6g3v1269730, Lj1g3v5034920, Lj5g3v2151520, Lj3g3v3107600, Lj0g3v0354409, Lj0g3v0250729, Lj0g3v0267919, Lj0g3v0323489, Lj0g3v0307829, Lj2g3v3224170, Lj0g3v0169349, Lj1g3v1276950,
Lj0g3v0294479, Lj0g3v0343629, Lj0g3v0236749, Lj0g3v0297899, Lj2g3v2657250, Lj4g3v0793320, Lj1g3v1220260, Lj4g3v1635370, Lj0g3v0339769, Ljchlorog3v0013570, Lj0g3v0290879, Lj0g3v0019799, Lj5g3v0659760, Lj0g3v0347029, Lj0g3v0012919, Lj0g3v0216549, Lj1g3v3077190, Lj1g3v2585870, Lj2g3v1034610, Lj5g3v0724680, Lj0g3v0333349, Lj4g3v0484750, Lj0g3v0073829, Lj4g3v2823330, Lj0g3v0288349,
Lj2g3v3224140, Lj1g3v0261670, Lj2g3v2002350, Lj3g3v0462010, Lj0g3v0320739, Lj4g3v2020460, Lj0g3v0279299, Lj0g3v0289869, Lj1g3v4515410, Lj0g3v0361139, Ljchlorog3v0013110, Lj0g3v0291679, Lj0g3v0329369, Lj0g3v0298059, Lj0g3v0290909, Lj0g3v0316729, Lj0g3v0324159, Lj5g3v1174400, Lj0g3v0330639, Lj0g3v0322299, Lj0g3v0267859, Lj0g3v0317149, Lj0g3v0323499, Lj0g3v0359749, Lj0g3v0327739,
Lj0g3v0309569, Lj0g3v0315299, Lj0g3v0326919, Lj0g3v0121549, Lj3g3v2779510, Lj0g3v0259229, Lj0g3v0346259, Lj6g3v1468270, Lj2g3v1816230, Lj0g3v0297309, Lj4g3v2298190, Ljchlorog3v0013070, Lj0g3v0296159, Lj0g3v0270419, Lj3g3v0950900, Lj0g3v0300789, Lj3g3v2666460, Lj0g3v0340899, Lj0g3v0125989, Lj0g3v0345739, Lj5g3v1853130, Lj2g3v3058520, Lj0g3v0161759, Lj3g3v2481990, Lj1g3v4139590,
Lj0g3v0169399, Lj0g3v0299549, Lj0g3v0342159, Lj0g3v0067619, Lj3g3v1528110, Lj0g3v0304989, Lj0g3v0350969, Lj0g3v0058219, Lj5g3v2179940, Lj0g3v0328089, Ljchlorog3v0013050, Lj1g3v3477180, Lj0g3v0161769, Ljchlorog3v0013550, Lj0g3v0307689, Lj2g3v2084430, Lj0g3v0316869, Lj2g3v0727360, Lj2g3v1467990, Lj0g3v0106179, Lj0g3v0335909, Lj0g3v0336619, Lj0g3v0350009, Lj4g3v1957740, Lj6g3v1915630,
Lj3g3v0370450, Lj3g3v0370470, Lj6g3v2006040, Lj0g3v0318179, Lj0g3v0304809, Lj2g3v0856560, Lj0g3v0352459, Lj3g3v2478790, Lj0g3v0117329, Lj3g3v3067950, Lj0g3v0296989, Lj2g3v2089510, Lj0g3v0036369, Lj0g3v0303409, Lj0g3v0327529, Lj6g3v1874630, Lj1g3v4538860, Lj1g3v1911760, Lj4g3v2604080, Lj0g3v0306839, Lj0g3v0323989, Lj0g3v0311869, Lj0g3v0323059, Lj4g3v0149170, Lj1g3v3542660,
Lj2g3v1647950, Lj2g3v2196530, Lj0g3v0318389, Lj0g3v0356029, Lj0g3v0304319, Lj2g3v2002010, Lj2g3v0192050, Lj4g3v0149210, Lj0g3v0331839, Lj0g3v0289389, Lj1g3v4725830, Ljmitog3v0000190, Lj0g3v0327909, Lj0g3v0291739, Lj1g3v3754940, Lj0g3v0289169, Lj1g3v1147290, Lj2g3v1647990, Lj0g3v0026669, Lj0g3v0328329, Lj0g3v0291729, Lj0g3v0315219, Lj0g3v0292029, Lj0g3v0350069, Lj0g3v0300579,
Lj6g3v0896580, Lj3g3v3006350, Lj0g3v0324859, Lj0g3v0103209, Lj0g3v0130729, Lj0g3v0330319, Lj0g3v0357499, Lj4g3v2374970, Lj2g3v3339250, Lj3g3v3639850, Lj0g3v0362109, Lj0g3v0323259, Lj0g3v0300449, Lj0g3v0293729, Lj0g3v0008849, Lj0g3v0315489, Lj0g3v0062239, Lj4g3v1108210, Lj0g3v0350149, Lj1g3v4565060, Lj0g3v0062199, Lj0g3v0361189, Lj0g3v0161899, Lj0g3v0347909, Lj0g3v0341679,
Lj4g3v0149130, Lj5g3v1483520, Lj0g3v0324209, Lj0g3v0299479, Lj0g3v0106189, Lj0g3v0361879, Lj6g3v1984540, Lj1g3v4565030, Lj0g3v0269169, Lj4g3v2227830, Lj0g3v0322169, Lj0g3v0325969, Lj1g3v3870640, Lj1g3v2636120, Lj4g3v2106090, Lj0g3v0340089, Lj5g3v0279060, Lj0g3v0304819, Lj0g3v0331899, Lj0g3v0216129, Lj0g3v0293239, Lj0g3v0207889, Lj3g3v3360920, Lj4g3v1332660, Lj0g3v0056039,
Lj0g3v0364449, Lj2g3v1389100, Lj0g3v0325219, Lj0g3v0167159, Lj3g3v0394880, Lj1g3v3552720, Lj0g3v0327959, Lj0g3v0359499, Lj0g3v0294459, Lj0g3v0335629, Lj4g3v1288480, Lj0g3v0086109, Lj0g3v0317849, Lj0g3v0358979, Lj4g3v2963390, Lj0g3v0314319, Lj0g3v0297359, Lj0g3v0051119, Lj0g3v0326519, Lj4g3v2263870, Lj1g3v0261680, Lj3g3v2484080, Lj0g3v0358749, Lj2g3v2304820, Lj2g3v2084420,
Lj5g3v0706550, Lj0g3v0289619, Lj1g3v1798580, Lj4g3v2312400, Lj0g3v0326449, Lj0g3v0175079, Lj6g3v1318460, Lj1g3v3906720, Lj0g3v0355419, Lj0g3v0340499, Lj0g3v0347389, Lj5g3v2258600, Lj0g3v0310339, Lj0g3v0328429, Lj0g3v0357819, Lj0g3v0060389, Lj0g3v0299609, Lj1g3v4752760, Lj0g3v0322159, Lj0g3v0307709, Lj0g3v0348369, Lj0g3v0348289, Lj4g3v0793340, Lj5g3v0724640, Lj0g3v0337379,
Lj1g3v1147540, Lj2g3v2659370, Lj0g3v0359289, Lj4g3v0937730, Lj0g3v0304929, Lj0g3v0350339, Lj0g3v0351709, Lj0g3v0331669, Ljchlorog3v0013600, Lj0g3v0350049, Lj2g3v0561140, Lj5g3v0609920, Lj1g3v3705020, Lj0g3v0340779, Lj0g3v0335379, Lj0g3v0360729, Lj0g3v0355409, Lj1g3v0261660, Lj0g3v0341009, Lj0g3v0343289, Lj1g3v2897290, Lj0g3v0352289, Lj0g3v0343849, Lj0g3v0310319, Lj4g3v1452000,
Lj4g3v2227920, Lj0g3v0102869, Lj2g3v2925120, Lj0g3v0354779, Lj0g3v0058109, Lj0g3v0311979, Lj2g3v0062030, Lj0g3v0184569, Lj0g3v0362029, Lj0g3v0313129, Lj4g3v2605860, Lj0g3v0364399, Lj0g3v0303459, Lj4g3v1635390, Lj0g3v0308759, Lj0g3v0328389, Lj0g3v0305009, Lj0g3v0303439, Lj0g3v0111169, Lj0g3v0354629, Lj0g3v0295569, Lj2g3v1647970, Lj4g3v1332680, Lj2g3v1643230, Lj0g3v0331199,
Lj0g3v0142749, Lj0g3v0261929, Lj0g3v0340539, Lj0g3v0084149, Lj4g3v1635450, Lj0g3v0313619, Lj0g3v0335509, Lj0g3v0300199, Lj1g3v4361120, Lj2g3v1647980, Lj0g3v0333489, Lj0g3v0002709, Lj6g3v0072100, Lj0g3v0338219, Lj6g3v2116810, Lj3g3v0427320, Lj0g3v0134039, Lj0g3v0305239, Lj0g3v0164689, Lj0g3v0324179, Lj6g3v0898680, Lj0g3v0335019, Lj1g3v0261690, Lj0g3v0327899, Lj0g3v0013889,
Lj0g3v0294819, Lj1g3v3704970, Lj0g3v0276279, Lj1g3v3704980, Lj0g3v0316189, Lj0g3v0056059, Lj0g3v0097519, Lj0g3v0346619, Lj2g3v2085500, Lj0g3v0339299, Lj0g3v0310919, Lj1g3v5035060, Lj2g3v2365790, Lj0g3v0324429, Lj0g3v0293689, Lj0g3v0322509, Lj2g3v2413500, Lj0g3v0289489, Lj5g3v0642790, Lj0g3v0311129, Lj1g3v4538850, Lj1g3v4764810, Lj0g3v0296909, Lj1g3v4565040, Lj4g3v0149200,
Lj0g3v0309019, Lj2g3v1468600, Lj0g3v0338289, Lj0g3v0316279, Lj0g3v0084059, Lj0g3v0344069, Lj3g3v3067930, Lj3g3v0323310, Lj0g3v0357359, Lj1g3v1798630, Lj0g3v0335899, Lj0g3v0303669, Lj0g3v0323679, Lj0g3v0286399, Lj0g3v0356039, Lj0g3v0354079, Lj0g3v0339389, Lj0g3v0236969, Lj1g3v4407580, Lj2g3v1069340, Lj3g3v3067940, Lj1g3v4590760, Lj0g3v0301919, Lj5g3v1275070, Lj1g3v3443950,
Lj4g3v2312410, Lj5g3v0642780, Lj0g3v0169379, Lj0g3v0310349, Lj0g3v0122609, Lj0g3v0107159, Lj0g3v0342249, Lj0g3v0297119, Lj0g3v0329219, Lj0g3v0328479, Lj1g3v0117780, Lj5g3v0724650, Lj0g3v0302329, Lj0g3v0192179, Lj0g3v0296119, Lj0g3v0313119, Lj0g3v0296329, Lj0g3v0324739, Lj3g3v1953520, Lj0g3v0051149, Lj6g3v2006250, Lj0g3v0303969, Lj0g3v0316379, Lj1g3v1147550, Lj1g3v2373660,
Lj4g3v1599260, Lj4g3v0386180, Lj5g3v1275060, Lj4g3v2178110, Lj0g3v0352029, Lj2g3v2002770, Lj1g3v1168690, Lj3g3v1087340, Lj4g3v1635380, Lj0g3v0267899, Lj1g3v2941870, Lj1g3v3552710, Lj0g3v0339309, Lj3g3v0537380, Lj1g3v2139400, Lj0g3v0329859, Lj4g3v0643890, Lj0g3v0169359, Lj4g3v0336660, Lj2g3v3246840, Lj6g3v2274970, Lj0g3v0322289, Lj0g3v0320309, Lj0g3v0334179, Lj1g3v2184170,
Lj0g3v0258299, Lj0g3v0339409, Lj2g3v3209740, Lj0g3v0296899, Lj0g3v0058119, Lj0g3v0267849, Lj0g3v0335109, Lj1g3v3077200, Lj0g3v0324869, Lj0g3v0313389, Lj2g3v3224520, Lj4g3v2605840, Lj2g3v1455370, Lj0g3v0354169, Lj0g3v0348699, Lj0g3v0333779, Lj3g3v1059090, Lj2g3v1984020, Lj0g3v0199929, Lj0g3v0290299, Lj6g3v0290890, Lj3g3v1393790, Lj0g3v0345799, Lj0g3v0322659, Lj0g3v0355289,
Lj2g3v1717640, Lj0g3v0280879, Lj0g3v0267889, Lj1g3v4615500, Lj2g3v0192010, Lj4g3v2604070, Lj0g3v0299469, Lj0g3v0335189, Lj0g3v0336299, Lj4g3v3113910, Lj0g3v0334809, Lj3g3v2027230, Lj0g3v0201929, Lj4g3v2139340, Lj0g3v0139559, Lj0g3v0307679, Lj1g3v3465980, Lj0g3v0341139, Lj0g3v0056049, Lj5g3v0277980, Lj2g3v2087920, Lj0g3v0341809, Lj0g3v0352119, Lj0g3v0092269, Lj4g3v0177550,
Lj5g3v2258580, Lj1g3v3608470, Lj0g3v0325369, Ljchlorog3v0013580, Lj0g3v0325229, Lj0g3v0302259, Lj0g3v0332409, Lj0g3v0360719, Lj1g3v3705000, Lj4g3v0149150, Lj6g3v0072120, Lj0g3v0051129, Lj0g3v0250309, Lj0g3v0332689, Lj0g3v0350929, Lj0g3v0257529, Lj0g3v0344829, Lj0g3v0345019, Lj0g3v0267869, Lj0g3v0323379, Lj0g3v0336289, Lj1g3v3641820, Lj1g3v3716950, Lj0g3v0332169, Lj0g3v0313609,
Lj3g3v3107590, Lj2g3v2877220, Lj4g3v0217760, Lj5g3v1875230, Lj0g3v0347839, Lj0g3v0290559, Lj1g3v1207870, Lj0g3v0159009, Lj0g3v0262629, Lj0g3v0346959, Lj0g3v0294849, Lj0g3v0332719, Lj3g3v2453370, Lj1g3v4289100, Lj0g3v0251749, Lj0g3v0267909, Lj0g3v0305169, Lj0g3v0154659, Lj1g3v0579590, Lj0g3v0169459, Lj1g3v1386470, Lj0g3v0339569, Lj0g3v0169369, Lj0g3v0273889, Lj2g3v2124320,
Lj0g3v0342239, Lj0g3v0309229, Lj0g3v0311399, Lj1g3v2327890, Lj0g3v0292599, Lj0g3v0189219, Lj4g3v1234900, Lj0g3v0347829, Lj0g3v0311999, Lj2g3v2221850, Lj0g3v0062229, Lj4g3v2192540, Lj3g3v1475770, Lj0g3v0019809, Lj0g3v0051089, Lj2g3v1988720, Lj3g3v0462280, Lj0g3v0296199, Lj0g3v0363099, Lj4g3v1332650, Lj0g3v0363079, Lj2g3v2925150, Ljchlorog3v0013090, Lj0g3v0338009, Lj0g3v0347089,
Lj2g3v1457600, Lj0g3v0267879, Lj6g3v1077270, Lj0g3v0300069, Lj0g3v0293679, Lj2g3v1292120, Lj0g3v0075149, Lj0g3v0155549, Lj0g3v0300639, Lj0g3v0335179, Lj4g3v1599270, Lj0g3v0320599, Lj0g3v0270429, Lj2g3v3303510, Lj0g3v0304839, Lj4g3v2820120, Lj0g3v0054259, Lj0g3v0344419, Lj1g3v3641810, Lj0g3v0300799, Lj0g3v0036189, Lj2g3v2414570, Lj4g3v0133520, Lj1g3v2143310, Lj0g3v0353969,
Lj4g3v0281150, Lj0g3v0169389, Lj0g3v0190899, Lj3g3v2225750, Lj0g3v0285129, Lj0g3v0324479, Lj0g3v0345749, Lj0g3v0359799, Lj3g3v3243170, Lj0g3v0353729, Lj0g3v0321649, Lj0g3v0326529, Lj0g3v0339249, Lj0g3v0318089, Lj0g3v0050369, Lj0g3v0358029, Lj6g3v2156560, Lj0g3v0305399, Lj0g3v0345209, Lj0g3v0330429, Lj0g3v0224079, Lj0g3v0319259, Lj0g3v0306749, Lj0g3v0339229, Lj0g3v0351539,
Lj4g3v1330400, Lj0g3v0026699, Lj0g3v0340929, Lj5g3v2113360, Lj0g3v0316199, Lj0g3v0356979, Lj0g3v0306459, Lj0g3v0298539, Lj2g3v1499340, Lj0g3v0319439, Lj0g3v0357269, Lj0g3v0337329, Lj1g3v4565080, Lj2g3v1574120, Lj0g3v0146999, Lj0g3v0335659, Lj2g3v1182700, Lj4g3v2265240, Lj4g3v1234910, Lj5g3v0656990, Lj0g3v0354439, Lj0g3v0351739, Lj0g3v0356489, Lj0g3v0323399, Lj0g3v0332179,
Lj0g3v0318969, Lj0g3v0335619, Lj0g3v0329419, Lj0g3v0084049, Lj3g3v1378380, Lj0g3v0185229, Lj2g3v2315190, Lj0g3v0304829, Lj0g3v0294079, Lj0g3v0328319, Lj0g3v0349519, Lj0g3v0322499, Lj0g3v0129889, Lj0g3v0358619, Lj5g3v0842420, Lj1g3v4093410, Lj4g3v2400810, Lj6g3v0920250, Lj2g3v3319250, Lj0g3v0199919, Lj1g3v0411470, Lj0g3v0305259, Lj0g3v0055069, Lj0g3v0361849, Lj0g3v0331349,
Lj4g3v1635360, Lj0g3v0345099, Lj0g3v0296809, Lj0g3v0356479, Lj4g3v1635460, Lj4g3v2120330, Lj0g3v0311279, Lj0g3v0051109, Lj0g3v0306429, Lj0g3v0362969, Lj3g3v2993400, Lj0g3v0326469, Lj0g3v0169469, Lj0g3v0297669, Lj2g3v3337730, Lj0g3v0363829, Lj1g3v3477190, Lj2g3v2000320, Lj0g3v0325959, Lj0g3v0361259, Lj5g3v1976460, Lj0g3v0038539, Lj0g3v0309239, Lj0g3v0336089, Lj0g3v0119719,
Lj4g3v2963520, Lj3g3v2692990, Lj0g3v0026709, Lj3g3v2309910, Lj0g3v0297649, Lj0g3v0306269, Lj0g3v0359859, Lj0g3v0326039, Lj4g3v1332670, Lj0g3v0116949, Lj1g3v4764760, Lj0g3v0026859, Lj0g3v0311179, Lj0g3v0363599, Lj4g3v2990170, Lj0g3v0293369, Lj0g3v0351519, Lj0g3v0205149, Lj0g3v0304769, Lj6g3v1618230, Lj0g3v0355469, Lj4g3v2666320, Lj0g3v0322179, Lj5g3v0102620, Lj0g3v0283229,
Lj0g3v0294169, Lj0g3v0349629, Lj4g3v1736220, Lj2g3v0621030, Lj0g3v0339959, Ljchlorog3v0013100, Lj0g3v0339619, Lj0g3v0036199, Lj0g3v0315529, Lj4g3v1108100
